# Carbon fixation pathways in prokaryotes - Shewanella zhangzhouensis
KEGG pathway szh00720
Organism: Shewanella zhangzhouensis (Prokaryotes > Bacteria > other Gammaproteobacteria > Shewanella)
Projected from a reference pathway through KEGG orthologs, so not all of it need apply to this organism.
Class: Metabolism > Energy metabolism

## Phosphate acetyltransferase-acetate kinase pathway, acetyl-CoA => acetate (module M00579, complete in this genome)
1) Acetyl-CoA <=> Acetyl phosphate. Acetyl-CoA + Orthophosphate <=> CoA + Acetyl phosphate (R00230, EC 2.3.1.8). Catalysed by phosphate acetyltransferase: pta (K0H63_07985).
2) Acetyl phosphate <=> Acetate. ATP + Acetate <=> ADP + Acetyl phosphate (R00315, EC 2.7.2.1). Catalysed by acetate kinase: ackA (K0H63_07990).

## Reductive citrate cycle (Arnon-Buchanan cycle) (module M00173, partly present)
1) Acetyl-CoA => Pyruvate. Reaction R01196 or R10866. No gene is listed for this step.
2) Pyruvate => Phosphoenolpyruvate. ATP + Pyruvate + H2O <=> AMP + Phosphoenolpyruvate + Orthophosphate (R00199, EC 2.7.9.2). Catalysed by pyruvate, water dikinase: ppsA (K0H63_11590).
3) Phosphoenolpyruvate => Oxaloacetate. Orthophosphate + Oxaloacetate <=> H2O + Phosphoenolpyruvate + CO2 (R00345, EC 4.1.1.31). Catalysed by phosphoenolpyruvate carboxylase: ppc (K0H63_01345).
4) Oxaloacetate => (S)-Malate. (S)-Malate + NAD+ <=> Oxaloacetate + NADH + H+ (R00342, EC 1.1.1.37). Catalysed by malate dehydrogenase: mdh (K0H63_03740).
5) (S)-Malate <=> Fumarate. (S)-Malate <=> Fumarate + H2O (R01082, EC 4.2.1.2). Catalysed by fumarate hydratase, class I: K0H63_09095; fumarate hydratase, class II: K0H63_04505.
6) Fumarate <=> Succinate. Quinone + Succinate <=> Hydroquinone + Fumarate (R02164, EC 1.3.5.1). Catalysed by succinate dehydrogenase flavoprotein subunit: K0H63_17600; succinate dehydrogenase flavoprotein subunit: sdhA (K0H63_07640); succinate dehydrogenase iron-sulfur subunit: K0H63_07645; succinate dehydrogenase cytochrome b subunit: sdhC (K0H63_07630); succinate dehydrogenase membrane anchor subunit: sdhD (K0H63_07635); succinate dehydrogenase iron-sulfur subunit: K0H63_17595; succinate dehydrogenase subunit C: K0H63_17605, K0H63_17610.
7) Succinate => Succinyl-CoA. ATP + Succinate + CoA <=> ADP + Orthophosphate + Succinyl-CoA (R00405, EC 6.2.1.5). Catalysed by succinyl-CoA synthetase alpha subunit: sucD (K0H63_07665); succinyl-CoA synthetase beta subunit: sucC (K0H63_07660).
8) Succinyl-CoA => 2-Oxoglutarate. Reaction R01197. No gene is listed for this step.
9) 2-Oxoglutarate => Isocitrate. Isocitrate + NADP+ <=> 2-Oxoglutarate + CO2 + NADPH + H+ (R00267, EC 1.1.1.42). Catalysed by isocitrate dehydrogenase: K0H63_11525.
10) Isocitrate => cis-Aconitate. Isocitrate <=> cis-Aconitate + H2O (R01900, EC 4.2.1.3). Catalysed by aconitate hydratase 2 / 2-methylisocitrate dehydratase: acnB (K0H63_02045).
11) cis-Aconitate => Citrate. Citrate <=> cis-Aconitate + H2O (R01325, EC 4.2.1.3). Catalysed by aconitate hydratase 2 / 2-methylisocitrate dehydratase: acnB.
12) Citrate => (3S)-Citryl-CoA. Reaction R01322. No gene is listed for this step.
13) (3S)-Citryl-CoA => Oxaloacetate + Acetyl-CoA. Reaction R00354. No gene is listed for this step.

## Further reactions
* Acetyl-CoA => Malonyl-CoA. ATP + Acetyl-CoA + HCO3- <=> ADP + Orthophosphate + Malonyl-CoA (R00742, EC 6.4.1.2). Catalysed by acetyl-CoA carboxylase, biotin carboxylase subunit: K0H63_17480; acetyl-CoA carboxylase biotin carboxyl carrier protein: accB (K0H63_17475).
* Acetoacetyl-CoA => Acetyl-CoA. 2 Acetyl-CoA <=> CoA + Acetoacetyl-CoA (R00238, EC 2.3.1.9). Catalysed by acetyl-CoA C-acetyltransferase: K0H63_07375.
* Formate + Tetrahydrofolate => 10-Formyltetrahydrofolate. Tetrahydrofolate + Formate + ATP <=> ADP + Orthophosphate + 10-Formyltetrahydrofolate (R00943, EC 6.3.4.3). Catalysed by formate--tetrahydrofolate ligase: K0H63_17205.
* 10-Formyltetrahydrofolate => 5,10-Methenyltetrahydrofolate. 5,10-Methenyltetrahydrofolate + H2O <=> 10-Formyltetrahydrofolate + H+ (R01655, EC 3.5.4.9). Catalysed by methylenetetrahydrofolate dehydrogenase (NADP+) / methenyltetrahydrofolate cyclohydrolase: folD (K0H63_06625).
* 5,10-Methenyltetrahydrofolate => 5,10-Methylenetetrahydrofolate. 5,10-Methylenetetrahydrofolate + NADP+ <=> 5,10-Methenyltetrahydrofolate + NADPH (R01220, EC 1.5.1.5). Catalysed by methylenetetrahydrofolate dehydrogenase (NADP+) / methenyltetrahydrofolate cyclohydrolase: folD.
* 5,10-Methylenetetrahydrofolate => 5-Methyltetrahydrofolate. 5-Methyltetrahydrofolate + NAD+ <=> 5,10-Methylenetetrahydrofolate + NADH + H+ (R07168, EC 1.5.1.54). Catalysed by methylenetetrahydrofolate reductase (NADH): metF (K0H63_17330).
* Fumarate <=> Succinate. Succinate + 2 Ferricytochrome c <=> Fumarate + 2 Ferrocytochrome c (R13137, EC 1.3.2.4). Catalysed by fumarate reductase (cytochrome): fccA (K0H63_03445).
* Acetate => Acetyl-CoA. ATP + Acetate + CoA <=> AMP + Diphosphate + Acetyl-CoA (R00235, EC 6.2.1.1). Catalysed by acetyl-CoA synthetase: acs (K0H63_11625).

## Modules complete in this genome
* Phosphate acetyltransferase-acetate kinase pathway, acetyl-CoA => acetate (M00579)
